Glutamate metabolism in Brachyspira aalborgi PC2022III
Subsystem of AGORA2 Brachyspira aalborgi PC2022III, a genome-scale metabolic model of Brachyspira aalborgi PC2022III, version 2.01. It holds 5 reactions and 8 genes.

reaction | equation | compartment | EC | gene rule | PMID
glutamate racemase | D-Glutamate <=> L-glutamate | cytosol | 5.1.1.3 | Brachyspira_aalborgi_PC2022III__.RAST.CDS.1190 | -
Glutamine Synthetase | ATP + L-glutamate + Ammonium => ADP + L-glutamine + H+ + phosphate | cytosol | 6.3.1.2 | Brachyspira_aalborgi_PC2022III__.RAST.CDS.1102 | -
glutaminase | L-glutamine + H2O => L-glutamate + Ammonium | cytosol | 1.4.1.13, 1.4.7.1, 3.5.1.2, 3.5.1.38, 4.3.3.6, 6.3.4.2, 6.3.5.2, 6.3.5.4, 6.3.5.5 | Brachyspira_aalborgi_PC2022III__.RAST.CDS.1288 or Brachyspira_aalborgi_PC2022III__.RAST.CDS.1910 | -
glutamate dehydrogenase (NADP) | L-glutamate + H2O + NADP+ <=> 2-Oxoglutarate + H+ + NADPH + Ammonium | cytosol | 1.4.1.4 | Brachyspira_aalborgi_PC2022III__.RAST.CDS.2216 | -
L-Glutamate:NADP+ oxidoreductase (transaminating) | 2 L-glutamate + NADP+ <=> 2-Oxoglutarate + L-glutamine + H+ + NADPH | cytosol | 1.4.1.13 | Brachyspira_aalborgi_PC2022III__.RAST.CDS.764 and (Brachyspira_aalborgi_PC2022III__.RAST.CDS.289 or Brachyspira_aalborgi_PC2022III__.RAST.CDS.762) | -

Genes: Brachyspira_aalborgi_PC2022III__.RAST.CDS.1102, Brachyspira_aalborgi_PC2022III__.RAST.CDS.2216, Brachyspira_aalborgi_PC2022III__.RAST.CDS.1288, Brachyspira_aalborgi_PC2022III__.RAST.CDS.1910, Brachyspira_aalborgi_PC2022III__.RAST.CDS.764, Brachyspira_aalborgi_PC2022III__.RAST.CDS.289, Brachyspira_aalborgi_PC2022III__.RAST.CDS.762, Brachyspira_aalborgi_PC2022III__.RAST.CDS.1190